One subsystem of EMBL GEMs Altererythrobacter atlanticus 26DY36, a genome-scale metabolic model of Altererythrobacter atlanticus 26DY36: 22 reactions and 18 genes.
The model file names no subsystems; reactions are grouped by the subsystem or pathway that their identifiers have in BiGG, VMH, KEGG or MetaCyc, so a group may be only a fragment of its pathway.

1. Adenylosuccinate synthase, EC 6.3.4.4
   L-Aspartate + GTP + IMP => N6-(1,2-Dicarboxyethyl)-AMP + GDP + 2 H+ + Phosphate  (cytosol)

2. Adenylsuccinate lyase, EC 4.3.2.2
   N6-(1,2-Dicarboxyethyl)-AMP <=> AMP + Fumarate  (cytosol)
   Genes: WP_046902335.1

3. Adenylosuccinate lyase, EC 4.3.2.2
   (S)-2-[5-Amino-1-(5-phospho-D-ribosyl)imidazole-4-carboxamido]succinate <=> 5-Amino-1-(5-Phospho-D-ribosyl)imidazole-4-carboxamide + Fumarate  (cytosol)
   Genes: WP_046902335.1

4. Phosphoribosylaminoimidazolecarboxamide formyltransferase, EC 2.1.2.3
   10-Formyltetrahydrofolate + 5-Amino-1-(5-Phospho-D-ribosyl)imidazole-4-carboxamide <=> 5-Formamido-1-(5-phospho-D-ribosyl)imidazole-4-carboxamide + 5,6,7,8-Tetrahydrofolate  (cytosol)
   Genes: WP_046903828.1

5. IMP cyclohydrolase, EC 3.5.4.10
   H2O + IMP <=> 5-Formamido-1-(5-phospho-D-ribosyl)imidazole-4-carboxamide  (cytosol)
   Genes: WP_046903828.1

6. Phosphoribosylglycinamide formyltransferase, EC 2.1.2.2
   10-Formyltetrahydrofolate + N1-(5-Phospho-D-ribosyl)glycinamide <=> N2-Formyl-N1-(5-phospho-D-ribosyl)glycinamide + H+ + 5,6,7,8-Tetrahydrofolate  (cytosol)
   Genes: WP_046903042.1

7. Phosphoribosylformylglycinamidine synthase, EC 6.3.5.3
   ATP + N2-Formyl-N1-(5-phospho-D-ribosyl)glycinamide + L-Glutamine + H2O => ADP + 2-(Formamido)-N1-(5-phospho-D-ribosyl)acetamidine + L-Glutamate + H+ + Phosphate  (cytosol)
   Genes: WP_046902488.1

8. Phosphoribosylaminoimidazole synthase, EC 6.3.3.1
   ATP + 2-(Formamido)-N1-(5-phospho-D-ribosyl)acetamidine => ADP + 5-amino-1-(5-phospho-D-ribosyl)imidazole + 2 H+ + Phosphate  (cytosol)
   Genes: WP_046903041.1

9. Aspartate carbamoyltransferase, EC 2.1.3.2
   L-Aspartate + Carbamoyl phosphate => N-Carbamoyl-L-aspartate + H+ + Phosphate  (cytosol)
   Genes: WP_046903323.1

10. Dihydroorotase, EC 3.5.2.3
   (S)-Dihydroorotate + H2O <=> N-Carbamoyl-L-aspartate + H+  (cytosol)
   Genes: WP_046903149.1 or WP_046903322.1

11. CTP synthase (glutamine), EC 6.3.4.2
   ATP + L-Glutamine + H2O + UTP => ADP + CTP + L-Glutamate + 2 H+ + Phosphate  (cytosol)
   Genes: WP_046902642.1

12. Dihydoorotic acid dehydrogenase (quinone8)
   (S)-Dihydroorotate + Ubiquinone-8 => Orotate + Ubiquinol-8  (cytosol)
   Genes: WP_046903887.1

13. Orotate phosphoribosyltransferase, EC 2.4.2.10
   Orotidine 5'-phosphate + Diphosphate <=> Orotate + 5-Phospho-alpha-D-ribose 1-diphosphate  (cytosol)
   Genes: WP_046903168.1

14. Glutamine phosphoribosyldiphosphate amidotransferase, EC 2.4.2.14
   L-Glutamine + H2O + 5-Phospho-alpha-D-ribose 1-diphosphate => L-Glutamate + Diphosphate + 5-Phospho-beta-D-ribosylamine  (cytosol)
   Genes: WP_046902406.1

15. Phosphoribosylglycinamide synthase, EC 6.3.4.13
   ATP + Glycine + 5-Phospho-beta-D-ribosylamine <=> ADP + N1-(5-Phospho-D-ribosyl)glycinamide + H+ + Phosphate  (cytosol)
   Genes: WP_046903041.1 or WP_046903876.1

16. Dihydroorotic acid (menaquinone-8)
   (S)-Dihydroorotate + Menaquinone 8 => Menaquinol 8 + Orotate  (cytosol)
   Genes: WP_046903887.1

17. IMP dehydrogenase, EC 1.1.1.205
   H2O + IMP + Nicotinamide adenine dinucleotide => H+ + Nicotinamide adenine dinucleotide - reduced + Xanthosine 5'-phosphate  (cytosol)
   Genes: WP_046902397.1 or WP_046903901.1

18. GMP synthase, EC 6.3.5.2
   ATP + Ammonium + Xanthosine 5'-phosphate => AMP + GMP + 2 H+ + Diphosphate  (cytosol)
   Genes: WP_046903723.1

19. Guanylate kinase  GMPdATP, EC 2.7.4.8
   DATP + GMP <=> DADP + GDP  (cytosol)

20. GMP synthase, EC 6.3.5.2
   ATP + L-Glutamine + H2O + Xanthosine 5'-phosphate => AMP + L-Glutamate + GMP + 2 H+ + Diphosphate  (cytosol)
   Genes: WP_046903723.1

21. Orotidine-5'-phosphate decarboxylase, EC 4.1.1.23
   H+ + Orotidine 5'-phosphate => CO2 + UMP  (cytosol)
   Genes: WP_046902333.1

22. Phosphoribosylaminoimidazolesuccinocarboxamide synthase, EC 6.3.2.6
   5-amino-1-(5-phospho-D-ribosyl)imidazole-4-carboxylate + L-Aspartate + ATP => (S)-2-[5-Amino-1-(5-phospho-D-ribosyl)imidazole-4-carboxamido]succinate + ADP + H+ + Phosphate  (cytosol)
   Genes: WP_046902994.1

Genes: WP_046902335.1, WP_046903828.1, WP_046903323.1, WP_046902642.1, WP_046903887.1, WP_046903149.1, WP_046903322.1, WP_046903042.1, WP_046902406.1, WP_046903723.1, WP_046902397.1, WP_046903901.1, WP_046902333.1, WP_046903168.1, WP_046903041.1, WP_046903876.1, WP_046902994.1, WP_046902488.1

Subsystem: Purine and Pyrimidine Biosynthesis